One subsystem of Gut microbiome atlas model msp_1340, a genome-scale metabolic model of unclassified Butyricimonas (metagenomic species pangenome msp_1340): 8 reactions.
The model file names no subsystems; reactions are grouped by the subsystem or pathway that their identifiers have in BiGG, VMH, KEGG or MetaCyc, so a group may be only a fragment of its pathway.

1. GTP 7,8-8,9-dihydrolase (pyrophosphate-forming), EC 3.5.4.25
   3 H2O + GTP → PPi + Formate + H+ + 2,5-Diamino-6-(5'-phosphoribosylamino)-4-pyrimidineone  (cytosol)

2. 5-amino-6-(5-phosphoribitylamino)uracil:NADP+ 1'-oxidoreductase, EC 1.1.1.193
   NADPH + H+ + 5-Amino-6--5-phosphoribosylaminouracil → NADP + 5-Amino-6--5-phosphoribitylaminouracil  (cytosol)

3. 3,4-Dihydroxy-2-butanone 4-phosphate synthase, EC 4.1.99.12
   D-Ribulose5-phosphate → Formate + H+ + 3-4-dihydroxy-2-butanone4-phosphate  (cytosol)

4. 6,7-Dimethyl-8-(1-D-ribityl)lumazine:6,7-dimethyl-8-(1-D-ribityl), EC 2.5.1.9
   4--1-D-Ribitylamino-5-aminouracil + 3-4-dihydroxy-2-butanone4-phosphate ⇌ 2 H2O + Phosphate + H+ + 6-7-Dimethyl-8--1-D-ribityllumazine  (cytosol)

5. 6,7-Dimethyl-8-(1-D-ribityl)lumazine:6,7-dimethyl-8-(1-D-ribityl), EC 2.5.1.9
   2 6-7-Dimethyl-8--1-D-ribityllumazine → Riboflavin + 4--1-D-Ribitylamino-5-aminouracil  (cytosol)

6. ATP:riboflavin 5'-phosphotransferase, EC 2.7.1.26
   ATP + Riboflavin → ADP + FMN  (cytosol)

7. ATP:FMN adenylyltransferase, EC 2.7.7.2
   ATP + FMN → PPi + FAD  (cytosol)

8. Riboflavin-5-phosphate phosphohydrolase (acid optimum), EC 3.1.3.2
   H2O + FMN → Phosphate + H+ + Riboflavin  (cytosol)

Subsystem: Riboflavin metabolism